Spermidine biosynthesis in Polymorphum gilvum SL003B-26A1

Class: Amine and polyamine biosynthesis. Proteins placed by automatic annotation (unreviewed entries).

Sub-pathway: spermidine from putrescine
Step 1 of 1: spermidine synthase (EC 2.5.1.16). Genes: speE (SL003B_1270, F2J1B7)
  S-adenosyl 3-(methylsulfanyl)propylamine + putrescine = S-methyl-5'-thioadenosine + spermidine + H(+) [RHEA:12721]
